One subsystem of EMBL GEMs Nonomuraea coxensis DSM 45129, a genome-scale metabolic model of Nonomuraea coxensis DSM 45129: 8 reactions and 8 genes.
The model file names no subsystems; reactions are grouped by the subsystem or pathway that their identifiers have in BiGG, VMH, KEGG or MetaCyc, so a group may be only a fragment of its pathway.

1. Isocitrate lyase, EC 4.1.3.1
   Isocitrate -> Glyoxylate + Succinate  (cytosol)
   Genes: WP_026213916.1

2. Malate synthase, EC 2.3.3.9
   Acetyl-CoA + Glyoxylate + H2O -> CoA + H+ + L-Malate  (cytosol)
   Genes: WP_020541793.1

3. Malic enzyme (NAD), EC 1.1.1.39
   L-Malate + NAD+ -> CO2 + NADH + Pyruvate  (cytosol)
   Genes: WP_026214528.1

4. Malic enzyme (NADP), EC 1.1.1.40
   L-Malate + NADP+ -> CO2 + NADPH + Pyruvate  (cytosol)
   Genes: WP_026214528.1 or WP_026215061.1

5. Inorganic diphosphatase, EC 3.6.1.1
   H2O + Diphosphate -> H+ + 2 Phosphate  (cytosol)
   Genes: WP_020540851.1 or WP_020545190.1

6. Inorganic triphosphatase, EC 3.6.1.25
   H2O + Inorganic triphosphate -> H+ + Phosphate + Diphosphate  (cytosol)
   Genes: WP_020545190.1

7. Phosphoenolpyruvate carboxylase, EC 4.1.1.31
   CO2 + H2O + Phosphoenolpyruvate -> H+ + Oxaloacetate + Phosphate  (cytosol)
   Genes: WP_033410516.1

8. Phosphoenolpyruvate carboxykinase, EC 4.1.1.49
   ATP + Oxaloacetate -> ADP + CO2 + Phosphoenolpyruvate  (cytosol)
   Genes: WP_084685794.1

Subsystem: Anaplerotic Reactions